One subsystem of Path2Models BMID000000140800, a genome-scale metabolic model of Pseudovibrio sp. (strain FO-BEG1): 1 reaction and 1 gene.
The model assigns no subsystems; reactions are grouped by the KEGG pathway of their KEGG reaction, so a group may be only a fragment of its pathway. Arrows are two-way because the pipeline did not curate directions.

- pyruvate + salicylate <-> isochorismate(2-) in the intracellular. isochorismate pyruvate-lyase (salicylate-forming) (EC 4.2.99.21), encoded by PSE_0670.

Subsystem: Biosynthesis of siderophore group nonribosomal peptides